(R)-pantothenate biosynthesis in Paraburkholderia ultramafica

Class: Cofactor biosynthesis. Proteins placed by automatic annotation (unreviewed entries).

Sub-pathway: (R)-pantoate from 3-methyl-2-oxobutanoate
Step 1 of 2: 3-methyl-2-oxobutanoate hydroxymethyltransferase (EC 2.1.2.11). Genes: panB (LMG28614_01205, A0A6S7AXW2)
  (6R)-5,10-methylene-5,6,7,8-tetrahydrofolate + 3-methyl-2-oxobutanoate + H2O = 2-dehydropantoate + (6S)-5,6,7,8-tetrahydrofolate [RHEA:11824]
Step 2 of 2: 2-dehydropantoate 2-reductase (EC 1.1.1.169). Genes: LMG28614_00599 (A0A6S7AUA5), LMG28614_00363 (A0A6S7AVT1), LMG28614_03597 (A0A6S7BA20), panE (LMG28614_04698, A0A6S7BET9), LMG28614_02523 (A0A6S7BGX8)
  (R)-pantoate + NADP(+) = 2-dehydropantoate + NADPH + H(+) [RHEA:16233]

Sub-pathway: beta-alanine from L-aspartate
Step 1 of 1: aspartate 1-decarboxylase (EC 4.1.1.11). Genes: panD (LMG28614_03164, A0A6S7B7I6)
  L-aspartate + H(+) = beta-alanine + CO2 [RHEA:19497]

Sub-pathway: (R)-pantothenate from (R)-pantoate and beta-alanine
Step 1 of 1: pantoate--beta-alanine ligase (AMP-forming) (EC 6.3.2.1). Genes: panC (LMG28614_03163, A0A6S7B7T5)
  (R)-pantoate + beta-alanine + ATP = (R)-pantothenate + AMP + diphosphate + H(+) [RHEA:10912]
